EMBL GEMs Thalassospira profundimaris WP0211: TCA cycle
Organism: Thalassospira profundimaris WP0211
3 reactions and 5 genes.
The model file names no subsystems; reactions are grouped by the subsystem or pathway that their identifiers have in BiGG, VMH, KEGG or MetaCyc, so a group may be only a fragment of its pathway.

- ATP + Bicarbonate + Pyruvate -> ADP + H+ + Oxaloacetate + Phosphate in the cytosol. Pyruvate carboxylase (EC 6.4.1.1), encoded by WP_008888342.1.
- NAD+ + Dihydrolipoamide -> H+ + NADH + Lipoamide in the cytosol. Pyruvate dehydrogenase (dihydrolipoamide dehydrogenase) reversible (EC 1.8.1.4), encoded by WP_008889125.1 or WP_008889736.1 or WP_008891168.1.
- 2-Oxoglutarate + H+ + Lipoamide <-> CO2 + S Succinyldihydrolipoamide in the cytosol. Oxoglutarate dehydrogenase (lipoamide) (EC 1.2.4.2), encoded by WP_008889738.1.